External stimuli response
Cucumis sativus, MapMan bin assignment (MapMan store resource 536)

Identifier: 26
Child terms with annotated genes: External stimuli response > light (59); External stimuli response > symbiont (37); External stimuli response > virus (20); External stimuli response > multi-stress (2); External stimuli response > carbon dioxide (4); External stimuli response > gravity (19); External stimuli response > temperature (22); External stimuli response > drought (2); External stimuli response > salinity (13); External stimuli response > toxic compounds (14); External stimuli response > damage (3); External stimuli response > pathogen (106)

External stimuli response > light (59):
csav3_6g016480, csav3_7g026520, csav3_2g010730, csav3_3g050020, csav3_4g007320, csav3_3g046930, csav3_4g025130, csav3_6g005020, csav3_6g015450, csav3_3g015190, csav3_7g024490, csav3_3g039100, csav3_1g005380, csav3_4g007290, csav3_1g032360, csav3_6g036080, csav3_6g036060, csav3_5g018750, csav3_2g008460, csav3_3g020750, csav3_4g032110, csav3_1g000190, csav3_3g037250, csav3_2g014750, csav3_3g046530,
csav3_2g025890, csav3_1g045940, csav3_5g014370, csav3_3g050030, csav3_1g003910, csav3_1g006650, csav3_5g002160, csav3_5g033600, csav3_6g009940, csav3_3g034800, csav3_3g028610, csav3_6g040680, csav3_5g032620, csav3_1g032770, csav3_3g047490, csav3_2g031960, csav3_7g025510, csav3_6g036100, csav3_7g002270, csav3_5g024840, csav3_4g000750, csav3_2g007370, csav3_4g007310, csav3_3g012420, csav3_5g032360,
csav3_6g021920, csav3_4g030770, csav3_7g000080, csav3_1g009880, csav3_4g035310, csav3_6g014970, csav3_3g039500, csav3_3g015900, csav3_7g002530

External stimuli response > symbiont (37):
- csav3_6g003620
- csav3_1g007250
- csav3_4g037270
- csav3_3g012700
- csav3_4g002550
- csav3_5g028670
- csav3_5g030110
- csav3_3g040530
- csav3_3g009290
- csav3_3g023110
- csav3_3g001050
- csav3_5g030100
- csav3_5g037330
- csav3_7g034480
- csav3_5g029810
- csav3_7g029990
- csav3_4g012210
- csav3_6g042580
- csav3_1g003450
- csav3_2g033970
- csav3_3g012690
- csav3_5g001400
- csav3_2g016960
- csav3_3g045920
- csav3_5g030760
- csav3_6g004640
- csav3_5g031250
- csav3_6g042540
- csav3_4g006840
- csav3_6g044780
- csav3_5g038270
- csav3_1g045780
- csav3_6g007530
- csav3_7g034210
- csav3_1g000850
- csav3_4g017490
- csav3_3g041840

External stimuli response > virus (20):
- csav3_1g017000
- csav3_7g006540
- csav3_2g009940
- csav3_5g012810
- csav3_5g035820
- csav3_2g012430
- csav3_5g024180
- csav3_6g006320
- csav3_1g010880
- csav3_3g049460
- csav3_1g016990
- csav3_5g037060
- csav3_3g011720
- csav3_3g028350
- csav3_2g028620
- csav3_3g049480
- csav3_5g028090
- csav3_5g023970
- csav3_5g012610
- csav3_7g007790

External stimuli response > multi-stress (2):
- csav3_7g029110
- csav3_3g014620

External stimuli response > carbon dioxide (4):
- csav3_3g042380
- csav3_7g008840
- csav3_6g048590
- csav3_1g001590

External stimuli response > gravity (19):
csav3_1g041200, csav3_2g016750, csav3_2g030520, csav3_3g026890, csav3_3g030780, csav3_3g035280, csav3_4g003020, csav3_4g013520, csav3_5g025060, csav3_5g028860, csav3_5g034470, csav3_6g006840, csav3_6g008130, csav3_6g029680, csav3_6g030800, csav3_6g044080, csav3_6g044670, csav3_7g024790, csav3_7g034300

External stimuli response > temperature (22):
- csav3_1g005900
- csav3_1g009900
- csav3_1g032770
- csav3_2g014060
- csav3_3g000760
- csav3_3g000900
- csav3_3g001500
- csav3_3g015190
- csav3_3g016760
- csav3_3g026720
- csav3_3g027730
- csav3_4g007620
- csav3_4g008000
- csav3_4g036670
- csav3_5g003250
- csav3_5g005890
- csav3_5g015660
- csav3_5g023160
- csav3_5g027350
- csav3_5g038390
- csav3_6g052070
- csav3_7g000900

External stimuli response > drought (2):
- csav3_1g006370
- csav3_3g046890

External stimuli response > salinity (13):
csav3_5g024130, csav3_3g020850, csav3_7g002390, csav3_2g030480, csav3_6g009740, csav3_1g031060, csav3_2g025590, csav3_5g028350, csav3_5g017250, csav3_3g019930, csav3_3g021680, csav3_7g002400, csav3_1g034110

External stimuli response > toxic compounds (14):
- csav3_2g002940
- csav3_2g015960
- csav3_3g006310
- csav3_3g034920
- csav3_3g035330
- csav3_3g035350
- csav3_3g035360
- csav3_5g006450
- csav3_6g003650
- csav3_6g007500
- csav3_6g007510
- csav3_6g040080
- csav3_6g052230
- csav3_6g052240

External stimuli response > damage (3):
- csav3_2g017570
- csav3_3g031210
- csav3_ung227850

External stimuli response > pathogen (106):
- csav3_1g031390
- csav3_1g038400
- csav3_2g019810
- csav3_7g001750
- csav3_5g036870
- csav3_4g004920
- csav3_ung039210
- csav3_7g006290
- csav3_2g006890
- csav3_6g002890
- csav3_5g013030
- csav3_4g005640
- csav3_2g005270
- csav3_6g021740
- csav3_1g001870
- csav3_6g051540
- csav3_6g016790
- csav3_1g004720
- csav3_3g040160
- csav3_2g033650
- csav3_1g002640
- csav3_1g038370
- csav3_2g001140
- csav3_1g030140
- csav3_2g005210
- csav3_5g013040
- csav3_ung027150
- csav3_1g038540
- csav3_6g036600
- csav3_4g009310
- csav3_4g025040
- csav3_ung037200
- csav3_2g005050
- csav3_2g010830
- csav3_4g029660
- csav3_2g005040
- csav3_2g004890
- csav3_1g034300
- csav3_4g034000
- csav3_1g038350
- csav3_2g009690
- csav3_1g001770
- csav3_2g004400
- csav3_3g044510
- csav3_1g038580
- csav3_2g003860
- csav3_4g029060
- csav3_3g035410
- csav3_6g035810
- csav3_2g004870
- csav3_7g003380
- csav3_6g016800
- csav3_7g026140
- csav3_ung029150
- csav3_4g010610
- csav3_3g040130
- csav3_6g031680
- csav3_3g047160
- csav3_5g036400
- csav3_5g036860
- csav3_ung037190
- csav3_3g010840
- csav3_6g007940
- csav3_1g038520
- csav3_3g023120
- csav3_6g048570
- csav3_3g014260
- csav3_1g038550
- csav3_3g017540
- csav3_ung025150
- csav3_3g042050
- csav3_5g037820
- csav3_ung029160
- csav3_5g039760
- csav3_6g006810
- csav3_5g025850
- csav3_3g033350
- csav3_5g039700
- csav3_2g003870
- csav3_3g041230
- csav3_ung181390
- csav3_1g006760
- csav3_1g038380
- csav3_2g008640
- csav3_4g037140
- csav3_1g038360
- csav3_5g013020
- csav3_2g005060
- csav3_5g037810
- csav3_6g043030
- csav3_3g041210
- csav3_1g038570
- csav3_2g034210
- csav3_5g006410
- csav3_2g008390
- csav3_4g030710
- csav3_2g005290
- csav3_5g026710
- csav3_6g003360
- csav3_6g012760
- csav3_4g030820
- csav3_2g035850
- csav3_2g004940
- csav3_1g038390
- csav3_1g012950
- csav3_1g041090
